L-threonine degradation via oxydo-reductase pathway in Streptomyces toyocaensis

Class: Amino-acid degradation. Proteins placed by automatic annotation (unreviewed entries).

Sub-pathway: glycine from L-threonine
Step 1 of 2: L-threonine 3-dehydrogenase (EC 1.1.1.103). Genes: tdh (BU52_02790, A0A081XZM2)
  L-threonine + NAD(+) = (2S)-2-amino-3-oxobutanoate + NADH + H(+) [RHEA:13161]
Step 2 of 2: glycine C-acetyltransferase (EC 2.3.1.29). Genes: kbl (BU52_02795, A0A081XZM3)
  glycine + acetyl-CoA = (2S)-2-amino-3-oxobutanoate + CoA [RHEA:20736]
